Pathway: Citrate cycle (TCA cycle) - Pieris brassicae (large cabbage white)
KEGG pathway pbx00020
Organism: Pieris brassicae (large cabbage white) (Eukaryotes > Animals > Insects > Lepidoptera)
Projected from a reference pathway through KEGG orthologs, so not all of it need apply to this organism.
Class: Metabolism > Carbohydrate metabolism

The citrate cycle (TCA cycle, Krebs cycle) is an important aerobic pathway for the final steps of the oxidation of carbohydrates and fatty acids. The cycle starts with acetyl-CoA, the activated form of acetate, derived from glycolysis and pyruvate oxidation for carbohydrates and from beta oxidation of fatty acids. The two-carbon acetyl group in acetyl-CoA is transferred to the four-carbon compound of oxaloacetate to form the six-carbon compound of citrate. In a series of reactions two carbons in citrate are oxidized to CO2 and the reaction pathway supplies NADH for use in the oxidative phosphorylation and other metabolic processes. The pathway also supplies important precursor metabolites including 2-oxoglutarate. At the end of the cycle the remaining four-carbon part is transformed back to oxaloacetate. According to the genome sequence data, many organisms seem to lack genes for the full cycle, but contain genes for specific segments.

## Citrate cycle (TCA cycle, Krebs cycle) (module M00009, complete in this genome)
1. Acetyl-CoA + Oxaloacetate <=> Citrate. Citrate + CoA <=> Acetyl-CoA + H2O + Oxaloacetate (R00351, EC 2.3.3.1). Catalysed by citrate synthase: kdn (123718377).
2. Citrate <=> Isocitrate. Citrate <=> cis-Aconitate + H2O (R01325, EC 4.2.1.3). Catalysed by aconitate hydratase: mAcon1 (123709128), 123714888. Then: Isocitrate <=> cis-Aconitate + H2O (R01900, EC 4.2.1.3). Catalysed by aconitate hydratase: mAcon1, 123714888. Alternatively: Citrate <=> Isocitrate (R01324, EC 4.2.1.3). Catalysed by aconitate hydratase: mAcon1, 123714888.
3. Isocitrate => 2-Oxoglutarate. Isocitrate + NADP+ <=> Oxalosuccinate + NADPH + H+ (R01899, EC 1.1.1.42). Catalysed by isocitrate dehydrogenase: Idh (123711210), 123717677. Then: Oxalosuccinate <=> 2-Oxoglutarate + CO2 (R00268, EC 1.1.1.42). Catalysed by isocitrate dehydrogenase: Idh, 123717677. Alternatively: Isocitrate + NADP+ <=> 2-Oxoglutarate + CO2 + NADPH + H+ (R00267, EC 1.1.1.42). Catalysed by isocitrate dehydrogenase: Idh, 123717677. Alternatively: Isocitrate + NAD+ <=> 2-Oxoglutarate + CO2 + NADH + H+ (R00709, EC 1.1.1.41). Catalysed by isocitrate dehydrogenase (NAD+): Idh3a (123706899), Idh3b (123711532), Idh3g (123717150).
4. 2-Oxoglutarate + Enzyme N6-(lipoyl)lysine => [Dihydrolipoyllysine-residue succinyltransferase] S-succinyldihydrolipoyllysine. 2-Oxoglutarate + Thiamin diphosphate <=> 3-Carboxy-1-hydroxypropyl-ThPP + CO2 (R00621, EC 1.2.4.2). Catalysed by 2-oxoglutarate dehydrogenase E1 component: Nc73EF (123707522), 123708834. Then: 3-Carboxy-1-hydroxypropyl-ThPP + Enzyme N6-(lipoyl)lysine <=> [Dihydrolipoyllysine-residue succinyltransferase] S-succinyldihydrolipoyllysine + Thiamin diphosphate (R03316, EC 1.2.4.2). Catalysed by 2-oxoglutarate dehydrogenase E1 component: Nc73EF, 123708834. Alternatively: 2-Oxoglutarate + Enzyme N6-(lipoyl)lysine <=> [Dihydrolipoyllysine-residue succinyltransferase] S-succinyldihydrolipoyllysine + CO2 (R01700, EC 1.2.4.2). Catalysed by 2-oxoglutarate dehydrogenase E1 component: Nc73EF, 123708834.
5. [Dihydrolipoyllysine-residue succinyltransferase] S-succinyldihydrolipoyllysine <=> Succinyl-CoA + Enzyme N6-(dihydrolipoyl)lysine. Succinyl-CoA + Enzyme N6-(dihydrolipoyl)lysine <=> CoA + [Dihydrolipoyllysine-residue succinyltransferase] S-succinyldihydrolipoyllysine (R02570, EC 2.3.1.61). Catalysed by 2-oxoglutarate dehydrogenase E2 component (dihydrolipoamide succinyltransferase): 123716205, 123718061.
6. Enzyme N6-(dihydrolipoyl)lysine <=> Enzyme N6-(lipoyl)lysine. Enzyme N6-(dihydrolipoyl)lysine + NAD+ <=> Enzyme N6-(lipoyl)lysine + NADH + H+ (R07618, EC 1.8.1.4). Catalysed by dihydrolipoyl dehydrogenase: DLDH (123709009).
7. Succinyl-CoA <=> Succinate. GTP + Succinate + CoA <=> GDP + Orthophosphate + Succinyl-CoA (R00432, EC 6.2.1.4). Catalysed by succinyl-CoA synthetase alpha subunit: Scsalpha1 (123710246); succinyl-CoA synthetase beta subunit: ScsbetaG (123707457), ScsbetaA (123717758). Alternatively: ITP + Succinate + CoA <=> IDP + Orthophosphate + Succinyl-CoA (R00727, EC 6.2.1.4). Catalysed by succinyl-CoA synthetase alpha subunit: Scsalpha1; succinyl-CoA synthetase beta subunit: ScsbetaG, ScsbetaA.
8. Succinate <=> Fumarate. Quinone + Succinate <=> Hydroquinone + Fumarate (R02164, EC 1.3.5.1). Catalysed by succinate dehydrogenase (ubiquinone) flavoprotein subunit: SdhA (123713177), 123718938; succinate dehydrogenase (ubiquinone) iron-sulfur subunit: 123709977, SdhB (123713682); succinate dehydrogenase (ubiquinone) cytochrome b560 subunit: 123720895; succinate dehydrogenase (ubiquinone) membrane anchor subunit: SdhD (123720700).
9. Fumarate <=> (S)-Malate. (S)-Malate <=> Fumarate + H2O (R01082, EC 4.2.1.2). Catalysed by fumarate hydratase, class II: 123713993.
10. (S)-Malate <=> Oxaloacetate. (S)-Malate + NAD+ <=> Oxaloacetate + NADH + H+ (R00342, EC 1.1.1.37). Catalysed by malate dehydrogenase: Mdh1 (123717373); malate dehydrogenase: 123708042, 123710122, Mdh2 (123712823).

## Pyruvate oxidation, pyruvate => acetyl-CoA (module M00307, complete in this genome)
1. Pyruvate + Thiamin diphosphate => 2-(alpha-Hydroxyethyl)thiamine diphosphate. Pyruvate + Thiamin diphosphate <=> 2-(alpha-Hydroxyethyl)thiamine diphosphate + CO2 (R00014, EC 1.2.4.1). Catalysed by pyruvate dehydrogenase E1 component subunit alpha: L(b002) (123711223); pyruvate dehydrogenase E1 component subunit beta: Pdhb (123712370).
2. 2-(alpha-Hydroxyethyl)thiamine diphosphate + Enzyme N6-(lipoyl)lysine <=> [Dihydrolipoyllysine-residue acetyltransferase] S-acetyldihydrolipoyllysine + Thiamin diphosphate (R03270, EC 1.2.4.1). Catalysed by pyruvate dehydrogenase E1 component subunit alpha: L(b002); pyruvate dehydrogenase E1 component subunit beta: Pdhb.
3. [Dihydrolipoyllysine-residue acetyltransferase] S-acetyldihydrolipoyllysine <=> Acetyl-CoA + Enzyme N6-(dihydrolipoyl)lysine. Acetyl-CoA + Enzyme N6-(dihydrolipoyl)lysine <=> CoA + [Dihydrolipoyllysine-residue acetyltransferase] S-acetyldihydrolipoyllysine (R02569, EC 2.3.1.12). Catalysed by pyruvate dehydrogenase E2 component (dihydrolipoyllysine-residue acetyltransferase): muc (123708517).
* Alternative to steps 1-3: Pyruvate => Acetyl-CoA. Pyruvate + CoA + NAD+ <=> Acetyl-CoA + CO2 + NADH + H+ (R00209, EC 1.2.1.104). Catalysed by pyruvate dehydrogenase E1 component subunit alpha: L(b002); pyruvate dehydrogenase E1 component subunit beta: Pdhb; dihydrolipoyl dehydrogenase: DLDH; pyruvate dehydrogenase E2 component (dihydrolipoyllysine-residue acetyltransferase): muc.
4. Enzyme N6-(dihydrolipoyl)lysine <=> Enzyme N6-(lipoyl)lysine. Reaction R07618 (DLDH), as in step 6 of module M00009.

## Further reactions
* Acetyl-CoA + Oxaloacetate <=> Citrate. ATP + Citrate + CoA <=> ADP + Orthophosphate + Acetyl-CoA + Oxaloacetate (R00352, EC 2.3.3.8). Catalysed by ATP citrate (pro-S)-lyase: ATPCL (123717999).
* Oxaloacetate => Phosphoenolpyruvate. GTP + Oxaloacetate <=> GDP + Phosphoenolpyruvate + CO2 (R00431, EC 4.1.1.32). Catalysed by phosphoenolpyruvate carboxykinase (GTP): 123707563.
* Oxaloacetate => Phosphoenolpyruvate. ITP + Oxaloacetate <=> IDP + Phosphoenolpyruvate + CO2 (R00726, EC 4.1.1.32). Catalysed by phosphoenolpyruvate carboxykinase (GTP): 123707563.
* Pyruvate => Oxaloacetate. ATP + Pyruvate + HCO3- <=> ADP + Orthophosphate + Oxaloacetate (R00344, EC 6.4.1.1). Catalysed by pyruvate carboxylase: PCB (123715160).

## Compounds on the reference map, across all species
Pyruvate; Acetyl-CoA; 2-Oxoglutarate; Oxaloacetate; Succinate; Thiamin diphosphate; Phosphoenolpyruvate; Succinyl-CoA; Fumarate; (S)-Malate; Citrate; Isocitrate; cis-Aconitate; 2-(alpha-Hydroxyethyl)thiamine diphosphate; Oxalosuccinate; 3-Carboxy-1-hydroxypropyl-ThPP; Enzyme N6-(lipoyl)lysine; Enzyme N6-(dihydrolipoyl)lysine; [Dihydrolipoyllysine-residue succinyltransferase] S-succinyldihydrolipoyllysine; [Dihydrolipoyllysine-residue acetyltransferase] S-acetyldihydrolipoyllysine

## Modules complete in this genome
* Citrate cycle, first carbon oxidation, oxaloacetate => 2-oxoglutarate (M00010)
* Citrate cycle, second carbon oxidation, 2-oxoglutarate => oxaloacetate (M00011)
* Gluconeogenesis, oxaloacetate => fructose-6P (M00003)
* Citrate cycle (TCA cycle, Krebs cycle) (M00009)
* Pyruvate oxidation, pyruvate => acetyl-CoA (M00307)

## Related pathways
* Glycolysis / Gluconeogenesis; Ascorbate and aldarate metabolism; Fatty acid biosynthesis; Fatty acid elongation; Fatty acid degradation; Oxidative phosphorylation; Arginine biosynthesis; Alanine, aspartate and glutamate metabolism; Valine, leucine and isoleucine degradation; Tyrosine metabolism; D-Amino acid metabolism; Glyoxylate and dicarboxylate metabolism
